Entner-Doudoroff pathway in Celerinatantimonas diazotrophica

Class: Carbohydrate metabolism. Proteins placed by automatic annotation (unreviewed entries).

Member: phosphogluconate dehydratase (EC 4.2.1.12). Genes: edd (EV690_3271, A0A4R1J801)
  6-phospho-D-gluconate = 2-dehydro-3-deoxy-6-phospho-D-gluconate + H2O [RHEA:17277]
